One carbon pool by folate - Novilysobacter avium
KEGG pathway lavi00670
Organism: Novilysobacter avium (Prokaryotes > Bacteria > other Gammaproteobacteria > Novilysobacter)
Genes are placed on KEGG's reference pathway by orthology. The organism may not use every step.
Class: Metabolism > Metabolism of cofactors and vitamins

Cysteine biosynthesis, homocysteine + serine => cysteine (module M00338, complete in this genome):
1) L-Serine + L-Homocysteine => L-Cystathionine. L-Serine + L-Homocysteine <=> L-Cystathionine + H2O (R01290, EC 4.2.1.22). Catalysed by cystathionine beta-synthase: INQ42_10695.
2) L-Cystathionine => L-Cysteine. L-Cystathionine + H2O <=> L-Cysteine + Ammonia + 2-Oxobutanoate (R01001, EC 4.4.1.1). Catalysed by cystathionine gamma-lyase: INQ42_10675.

Methionine degradation (module M00035, partly present):
1) L-Methionine => S-Adenosyl-L-methionine. Orthophosphate + Diphosphate + S-Adenosyl-L-methionine <=> ATP + L-Methionine + H2O (R00177, EC 2.5.1.6). Catalysed by S-adenosylmethionine synthetase: INQ42_11920.
2) S-Adenosyl-L-methionine => S-Adenosyl-L-homocysteine. Reaction R04858. No gene is listed for this step.
3) S-Adenosyl-L-homocysteine => L-Homocysteine. S-Adenosyl-L-homocysteine + H2O <=> Adenosine + L-Homocysteine (R00192, EC 3.13.2.1). Catalysed by adenosylhomocysteinase: INQ42_02855.
4) L-Serine + L-Homocysteine => L-Cystathionine. Reaction R01290 (INQ42_10695), as in step 1 of module M00338.

C1-unit interconversion, prokaryotes (module M00140, partly present):
1) Tetrahydrofolate <=> 5,10-Methylenetetrahydrofolate. 5,10-Methylenetetrahydrofolate + Glycine + H2O <=> Tetrahydrofolate + L-Serine (R00945, EC 2.1.2.1). Catalysed by glycine hydroxymethyltransferase: INQ42_02320.
2) 5,10-Methylenetetrahydrofolate <=> 5,10-Methenyltetrahydrofolate. 5,10-Methylenetetrahydrofolate + NADP+ <=> 5,10-Methenyltetrahydrofolate + NADPH (R01220, EC 1.5.1.5). Catalysed by methylenetetrahydrofolate dehydrogenase (NADP+) / methenyltetrahydrofolate cyclohydrolase: folD (INQ42_06720).
3) 5,10-Methenyltetrahydrofolate <=> 10-Formyltetrahydrofolate. 5,10-Methenyltetrahydrofolate + H2O <=> 10-Formyltetrahydrofolate + H+ (R01655, EC 3.5.4.9). Catalysed by methylenetetrahydrofolate dehydrogenase (NADP+) / methenyltetrahydrofolate cyclohydrolase: folD.
4) 10-Formyltetrahydrofolate <=> Tetrahydrofolate. Reaction R00943. No gene is listed for this step.

Further reactions:
- 5-Methyltetrahydrofolate <=> Tetrahydrofolate. 5-Methyltetrahydrofolate + L-Homocysteine <=> Tetrahydrofolate + L-Methionine (R00946, EC 2.1.1.13). Catalysed by 5-methyltetrahydrofolate--homocysteine methyltransferase: metH (INQ42_07370).
- Tetrahydrofolate <=> 5,10-Methylenetetrahydrofolate. [Protein]-S8-aminomethyldihydrolipoyllysine + Tetrahydrofolate <=> Dihydrolipoylprotein + 5,10-Methylenetetrahydrofolate + Ammonia (R04125, EC 2.1.2.10). Catalysed by glycine cleavage system T protein (aminomethyltransferase): gcvT (INQ42_11875).
- 5,10-Methylenetetrahydrofolate <=> Dihydrofolate. dUMP + 5,10-Methylenetetrahydrofolate <=> Dihydrofolate + dTMP (R02101, EC 2.1.1.45). Catalysed by thymidylate synthase: INQ42_10190.
- Dihydrofolate <=> Tetrahydrofolate. Tetrahydrofolate + NAD+ <=> Dihydrofolate + NADH + H+ (R00936, EC 1.5.1.3). Catalysed by dihydrofolate reductase: INQ42_10185.
- Dihydrofolate <=> Tetrahydrofolate. Tetrahydrofolate + NADP+ <=> Dihydrofolate + NADPH + H+ (R00939, EC 1.5.1.3). Catalysed by dihydrofolate reductase: INQ42_10185.
- 5,10-Methylenetetrahydrofolate => 5-Methyltetrahydrofolate. 5-Methyltetrahydrofolate + NAD+ <=> 5,10-Methylenetetrahydrofolate + NADH + H+ (R07168, EC 1.5.1.54). Catalysed by methylenetetrahydrofolate reductase (NADH): metF (INQ42_02830).
- 5,10-Methenyltetrahydrofolate => Folinic acid. Folinic acid <=> 5,10-Methenyltetrahydrofolate + H2O (R02300, EC 2.1.2.10). Catalysed by glycine cleavage system T protein (aminomethyltransferase): gcvT.
- Folinic acid => 5,10-Methenyltetrahydrofolate. ATP + Folinic acid + H+ <=> ADP + Orthophosphate + 5,10-Methenyltetrahydrofolate (R02301, EC 6.3.3.2). Catalysed by 5-formyltetrahydrofolate cyclo-ligase: INQ42_03100.
- 5,10-Methenyltetrahydrofolate => Tetrahydrofolate. 5'-Phosphoribosylglycinamide + 5,10-Methenyltetrahydrofolate + H2O <=> 5'-Phosphoribosyl-N-formylglycinamide + Tetrahydrofolate (R04326, EC 2.1.2.2). Catalysed by phosphoribosylglycinamide formyltransferase 1: INQ42_04020.
- 10-Formyltetrahydrofolate <=> Tetrahydrofolate. 10-Formyltetrahydrofolate + 5'-Phosphoribosylglycinamide <=> Tetrahydrofolate + 5'-Phosphoribosyl-N-formylglycinamide (R04325, EC 2.1.2.2). Catalysed by phosphoribosylglycinamide formyltransferase 1: INQ42_04020.
- 10-Formyltetrahydrofolate <=> Tetrahydrofolate. 10-Formyltetrahydrofolate + 1-(5'-Phosphoribosyl)-5-amino-4-imidazolecarboxamide <=> Tetrahydrofolate + 1-(5'-Phosphoribosyl)-5-formamido-4-imidazolecarboxamide (R04560, EC 2.1.2.3). Catalysed by phosphoribosylaminoimidazolecarboxamide formyltransferase / IMP cyclohydrolase: purH (INQ42_01895).
- Folate => Tetrahydrofolate. Tetrahydrofolate + 2 NAD+ <=> Folate + 2 NADH + 2 H+ (R00937, EC 1.5.1.3). Catalysed by dihydrofolate reductase: INQ42_10185.
- Folate => Tetrahydrofolate. Tetrahydrofolate + 2 NADP+ <=> Folate + 2 NADPH + 2 H+ (R00940, EC 1.5.1.3). Catalysed by dihydrofolate reductase: INQ42_10185.
- Folate <=> Dihydrofolate. Dihydrofolate + NAD+ <=> Folate + NADH + H+ (R02235, EC 1.5.1.3). Catalysed by dihydrofolate reductase: INQ42_10185.
- Folate <=> Dihydrofolate. Dihydrofolate + NADP+ <=> Folate + NADPH + H+ (R02236, EC 1.5.1.3). Catalysed by dihydrofolate reductase: INQ42_10185.

Other genes on the map:
- gcvP (INQ42_09665): aminomethyl-transferring glycine dehydrogenase [K00281; EC 1.4.4.2]
- INQ42_02335: dihydrolipoyl dehydrogenase [K00382; EC 1.8.1.4]
- lpdA (INQ42_07455): dihydrolipoyl dehydrogenase [K00382; EC 1.8.1.4]
- lpdA (INQ42_11020): dihydrolipoyl dehydrogenase [K00382; EC 1.8.1.4]
- gcvH (INQ42_11870): glycine cleavage system protein GcvH [K02437]

Modules complete in this genome:
- Tetrahydrofolate biosynthesis, GTP => THF (M00126)
- Cysteine biosynthesis, homocysteine + serine => cysteine (M00338)
- Glycine cleavage system (M00621)
